TCA cycle in Viridibacillus JNUCC-6

Genome GCF_015159555.1 (Bacilli); 13 of 16 orthologous groups present.

- GltA, Citrate synthase (COG0372; EC 2.3.3.16): JNUCC6_RS09675 (WP_038187768.1, 371 aa)
- AcnA, Aconitase A (COG1048; EC 4.2.1.3): JNUCC6_RS03675 (WP_193739707.1, 901 aa)
- Icd, Isocitrate dehydrogenase (COG0538; EC 1.1.1.42): JNUCC6_RS09670 (WP_193740709.1, 421 aa)
- LeuB, Isocitrate dehydrogenase (COG0473; EC 1.1.1.42): JNUCC6_RS00810 (WP_193739214.1, 368 aa), JNUCC6_RS03735 (WP_193739717.1, 366 aa)
- SucA, 2-oxoglutarate dehydrogenase complex, dehydrogenase (E1) component (COG0567; EC 1.2.4.2): JNUCC6_RS00440 (WP_193739150.1, 932 aa)
- SucD, Succinyl-CoA synthetase, alpha subunit (COG0074; EC 6.2.1.5): JNUCC6_RS19885 (WP_053417480.1, 300 aa)
- SucC, Succinyl-CoA synthetase, beta subunit (COG0045; EC 6.2.1.5): JNUCC6_RS19880 (WP_193738705.1, 386 aa)
- SdhA, Succinate dehydrogenase, flavoprotein subunit (COG1053; EC 1.3.5.1): JNUCC6_RS09380 (WP_053416560.1, 585 aa)
- SdhB/FrdB, Succinate dehydrogenase, Fe-S protein subunit (COG0479; EC 1.3.5.1): JNUCC6_RS09375 (WP_053416559.1, 258 aa)
- TtdA, Fumarate hydratase class I, N-terminal domain (COG1951; EC 4.2.1.2): JNUCC6_RS11825 (WP_193737505.1, 511 aa)
- FumA, Fumarate hydratase class I, C-terminal domain (COG1838; EC 4.2.1.2): JNUCC6_RS11825 (WP_193737505.1, 511 aa)
- FumC, Fumarase hydratase, class II (COG0114; EC 4.2.1.2): JNUCC6_RS13250 (WP_193737716.1, 460 aa)
- Mdh, Malate dehydrogenase (COG0039; EC 1.1.1.37): JNUCC6_RS09665 (WP_053416609.1, 312 aa), JNUCC6_RS14820 (WP_193737922.1, 310 aa)
Not found in this genome: AcnB (COG1049), IcdM (COG2838), AllD (COG2055)
